UDP-N-acetylgalactosamine biosynthesis

Organism: Picea abies
Source: Plant Reactome R-PAB-1119386; GO: UDP-N-acetylgalactosamine biosynthetic process (GO:0019277)

Inferred computationally, by protein orthology, from the curated rice pathway; names of forms and residue numbers follow that pathway's proteins.

Part of: Secondary metabolism

Steps in order:

Step 1: Glucosamine--fructose-6-phosphate aminotransferase (isomerizing)
Inputs: Fru(6)P + L-Gln
Outputs: L-Glu + GlcN6P
Takes place in: cytosol
Catalyst: Homologues of glucosamine--fructose-6-phosphate aminotransferase 1 (LOC_OS12G03720.1), L-glutamine:D-fructose-6-phosphate transaminase (isomerizing) activity (EC 2.6.1.16)
Where:
  Fru(6)P = beta-D-fructofuranose 6-phosphate(2-)
  L-Gln = L-glutamine zwitterion
  L-Glu = L-glutamate(1-)
  GlcN6P = alpha-D-glucosamine 6-phosphate(1-)
  Homologues of glucosamine--fructose-6-phosphate aminotransferase 1 (LOC_OS12G03720.1) = any of MA_8121102g0010, MA_663612g0010, MA_10286953g0010, MA_469g0010
Followed by: step 2

Step 2: Glucosamine-phosphate N-acetyltransferase
Inputs: Ac-CoA + GlcN6P
Outputs: CoA-SH + AcGlcN6P
Takes place in: cytosol
Catalyst: MA_757445g0010, glucosamine 6-phosphate N-acetyltransferase activity (EC 2.3.1.4)
Where:
  Ac-CoA = acetyl-CoA(4-)
  CoA-SH = coenzyme A(4-)
  AcGlcN6P = N-acetyl-D-glucosamine 6-phosphate(2-)
Followed by: step 3

Step 3: Phosphoacetylglucosamine mutase
Inputs: AcGlcN6P
Outputs: AcGlcN1P
Takes place in: cytosol
Catalyst: MA_832086g0010, phosphoacetylglucosamine mutase activity (EC 5.4.2.3)
Where:
  AcGlcN1P = N-acetyl-alpha-D-glucosamine 1-phosphate(2-)

Participating genes (6): MA_10286953g0010, MA_469g0010, MA_663612g0010, MA_757445g0010, MA_8121102g0010, MA_832086g0010